Organism: Corynebacterium mycetoides. Proteins placed by automatic annotation (unreviewed entries).

Sub-pathway: UDP from UMP (UMPK route)
Step 1 of 1: UMP kinase (EC 2.7.4.22). Genes: pyrH (SAMN04488535_0823, A0A1G9N0Q8)
  UMP + ATP = UDP + ADP [RHEA:24400]

Pathway: CTP biosynthesis via de novo pathway (pyrimidine metabolism) in Corynebacterium mycetoides.
